One subsystem of EMBL GEMs Treponema bryantii NK4A124, a genome-scale metabolic model of Treponema bryantii NK4A124: 18 reactions and 15 genes.
The model file names no subsystems; reactions are grouped by the subsystem or pathway that their identifiers have in BiGG, VMH, KEGG or MetaCyc, so a group may be only a fragment of its pathway.

1. 4-aminobutyrate transaminase, EC 2.6.1.19
   4-Aminobutanoate + 2-Oxoglutarate → L-Glutamate + Succinic semialdehyde  (cytosol)
   Genes: WP_022932939.1

2. N-acetylglutamate synthase, EC 2.3.1.1
   Acetyl-CoA + L-Glutamate → N-Acetyl-L-glutamate + CoA + H+  (cytosol)
   Genes: WP_022932372.1 or WP_027726933.1

3. Acetylglutamate kinase, EC 2.7.2.8
   N-Acetyl-L-glutamate + ATP → N-Acetyl-L-glutamyl 5-phosphate + ADP  (cytosol)
   Genes: WP_027726932.1

4. N-acetyl-g-glutamyl-phosphate reductase, EC 1.2.1.38
   N-Acetyl-L-glutamate 5-semialdehyde + NADP+ + Phosphate ⇌ N-Acetyl-L-glutamyl 5-phosphate + H+ + NADPH  (cytosol)
   Genes: WP_022931196.1

5. Acetylornithine transaminase, EC 2.6.1.11
   N2-Acetyl-L-ornithine + 2-Oxoglutarate ⇌ N-Acetyl-L-glutamate 5-semialdehyde + L-Glutamate  (cytosol)
   Genes: WP_022932939.1

6. Glutamate 5-kinase, EC 2.7.2.11
   ATP + L-Glutamate → ADP + L-Glutamate 5-phosphate  (cytosol)
   Genes: WP_022933020.1

7. Glutamate-5-semialdehyde dehydrogenase, EC 1.2.1.41
   L-Glutamate 5-phosphate + H+ + NADPH → L-Glutamate 5-semialdehyde + NADP+ + Phosphate  (cytosol)
   Genes: WP_022933021.1

8. L-glutamate 5-semialdehyde dehydratase (spontaneous)
   L-Glutamate 5-semialdehyde → 1-Pyrroline-5-carboxylate + H+ + H2O  (cytosol)
   Genes: none (spontaneous)

9. Pyrroline-5-carboxylate reductase, EC 1.5.1.2
   1-Pyrroline-5-carboxylate + 2 H+ + NADPH → NADP+ + L-Proline  (cytosol)
   Genes: WP_022932887.1 or WP_022933067.1

10. Pyrroline-5-carboxylate reductase(nadh), EC 1.5.99.8
   1-Pyrroline-5-carboxylate + 2 H+ + NADH → NAD+ + L-Proline  (cytosol)
   Genes: WP_022932887.1

11. Glutamate 5 semialdehyde dehydrogenase, EC 1.2.1.41
   L-Glutamate 5-phosphate + H+ + NADH → L-Glutamate 5-semialdehyde + NAD+ + Phosphate  (cytosol)
   Genes: WP_022933021.1

12. Acetylornithine deacetylase, EC 3.5.1.16
   N2-Acetyl-L-ornithine + H2O → Acetate + Ornithine  (cytosol)

13. Ornithine carbamoyltransferase, EC 2.1.3.3
   Carbamoyl phosphate + Ornithine ⇌ L-Citrulline + H+ + Phosphate  (cytosol)
   Genes: WP_022930968.1

14. Argininosuccinate synthase, EC 6.3.4.5
   L-Aspartate + ATP + L-Citrulline → AMP + N(omega)-(L-Arginino)succinate + H+ + Diphosphate  (cytosol)
   Genes: WP_022933260.1

15. Argininosuccinate lyase, EC 4.3.2.1
   N(omega)-(L-Arginino)succinate ⇌ L-Arginine + Fumarate  (cytosol)
   Genes: WP_022933408.1

16. Ornithine Decarboxylase, EC 4.1.1.17
   H+ + Ornithine → CO2 + Putrescine  (cytosol)
   Genes: WP_022932843.1

17. Ornithine transaminase, EC 2.6.1.13
   2-Oxoglutarate + Ornithine → L-Glutamate + L-Glutamate 5-semialdehyde  (cytosol)
   Genes: WP_022932939.1

18. Carbamoyl-phosphate synthase (glutamine-hydrolysing), EC 6.3.5.5
   2 ATP + L-Glutamine + H2O + Bicarbonate → 2 ADP + Carbamoyl phosphate + L-Glutamate + 2 H+ + Phosphate  (cytosol)
   Genes: WP_022932780.1 or (WP_022932780.1 and WP_081647529.1)

Subsystem: Arginine and proline metabolism